Organism: Capsicum annuum
Source: MapMan bin assignment (PLAZA 5.0)

Genes assigned to this bin (1):
- CAN.G201.12

MapMan bin: External stimuli response > virus > tobamovirus multiplication > replication host factor (TOM2B)
Identifier: 26.11.2.3
Parent bin: External stimuli response > virus > tobamovirus multiplication
